Spermidine biosynthesis in Leptospira sarikeiensis

Class: Amine and polyamine biosynthesis. Proteins placed by automatic annotation (unreviewed entries).

Sub-pathway: spermidine from putrescine
Step 1 of 1: spermidine synthase (EC 2.5.1.16). Genes: speE (EHQ64_18140, A0A4R9K3Y0), speE (EHQ64_05710, A0A4V3JS65)
  S-adenosyl 3-(methylsulfanyl)propylamine + putrescine = S-methyl-5'-thioadenosine + spermidine + H(+) [RHEA:12721]
